Phytoene biosynthesis in Cellulomonas shaoxiangyii

Class: Carotenoid biosynthesis. Proteins placed by automatic annotation (unreviewed entries).

Other members. Genes: E5225_02940 (A0A4P7SET8)
